# Phytohormone action > signalling peptides > CRP (cysteine-rich-peptide) category > STIG1-peptide activity

Organism: Lonicera japonica
Source: MapMan bin assignment (PLAZA 5.0)

Phytohormone action > signalling peptides > CRP (cysteine-rich-peptide) category > STIG1-peptide activity > STIG1/GRI-precursor polypeptide (9):
- Lj6C74T0
- Lj6C71T2
- Lj5P713T17
- Lj8C171T1
- Lj6C72G5
- Lj6C73T0
- Lj6C72G7
- Lj6C9T0
- Lj6C73T1

Identifier: 11.10.2.2
Parent bin: Phytohormone action > signalling peptides > CRP (cysteine-rich-peptide) category
Child terms with annotated genes: Phytohormone action > signalling peptides > CRP (cysteine-rich-peptide) category > STIG1-peptide activity > STIG1/GRI-precursor polypeptide (9)
